Methyl-coenzyme M reduction in Methanosarcina spelaei

Class: One-carbon metabolism. Proteins placed by automatic annotation (unreviewed entries).

Sub-pathway: methane from methyl-coenzyme M
Step 1 of 1: coenzyme-B sulfoethylthiotransferase (EC 2.8.4.1). Genes: A0A075ICN6, ASJ81_10220 (A0A2A2HQ70), ASJ81_10235 (A0A2A2HQ73), ASJ81_10215 (A0A2A2HQC8)
  coenzyme B + methyl-coenzyme M = coenzyme M-coenzyme B heterodisulfide + methane [RHEA:12532]
